# Coenzyme metabolism > molybdenum cofactor biosynthesis > modification > molybdopterin sulfurase (ABA3)

Organism: Lupinus albus
Source: MapMan bin assignment (PLAZA 5.0)

Genes assigned to this bin (1):
- Lalb_Chr01g0008201

Identifier: 7.1.4.1
Parent bin: Coenzyme metabolism > molybdenum cofactor biosynthesis > modification
